Organism: Streptomyces albireticuli. Proteins placed by automatic annotation (unreviewed entries).

Sub-pathway: L-kynurenine from L-tryptophan
Step 1 of 2: tryptophan 2,3-dioxygenase (EC 1.13.11.11). Genes: kynA (CK936_20500, A0A2A2D3U1)
  L-tryptophan + O2 = N-formyl-L-kynurenine [RHEA:24536]

Pathway: L-tryptophan degradation via kynurenine pathway (amino-acid degradation) in Streptomyces albireticuli.
